Protein modification > glycosylation > N-linked glycosylation > complex N-glycan maturation > class-I glucosidase I
Gossypium hirsutum, MapMan bin assignment (PLAZA 5.0)

Identifier: 18.1.1.6.1
Parent bin: Protein modification > glycosylation > N-linked glycosylation > complex N-glycan maturation

Genes assigned to this bin (2):
- Gohir.A01G155000
- Gohir.D01G154900
